Novobiocin biosynthesis in Nocardia araoensis NBRC 100135
Subsystem of 1206722.4 (emmamglass/ProbioticsAndWomensHealth), a genome-scale metabolic model of Nocardia araoensis NBRC 100135. It holds 3 reactions and 2 genes.
The model file names no subsystems; reactions are grouped by the subsystem or pathway that their identifiers have in BiGG, VMH, KEGG or MetaCyc, so a group may be only a fragment of its pathway.
Identifiers like ngv:CDO52_02235 are KEGG genes, often of other species, which seem to stand in for this genome's matching genes.

reaction | equation | compartment | EC | gene rule | PMID
rxn04579 | 3-Dimethylallyl-4-hydroxyphenylpyruvate + O2 -> 3-Dimethylallyl-4-hydroxymandelic acid + CO2 | cytosol | 1.13.11.83 | ngv:CDO52_02235 | -
rxn07160 | O2 + 3-Dimethylallyl-4-hydroxymandelic acid -> 3-Dimethylallyl-4-hydroxybenzoate + H2O + CO2 | cytosol | 1.13.12.23 | ngv:CDO52_02235 | -
rxn04588 | Descarbamoylnovobiocin + Carbamoylphosphate <-> Novobiocin + Phosphate | cytosol | 2.1.3.12 | ag:AAF67507 | -